Ribosome 30S subunit in Paludibaculum fermentans P105

Genome GCF_015277775.1 (Acidobacteriota); 19 of 21 orthologous groups present.

- RpsA, Ribosomal protein S1 (COG0539): IRI77_RS17205 (WP_194453267.1, 587 aa), IRI77_RS33420 (WP_194449266.1, 575 aa)
- RpsD, Ribosomal protein S4 or related protein (COG0522): IRI77_RS26330 (WP_194447975.1, 210 aa)
- RpsE, Ribosomal protein S5 (COG0098): IRI77_RS26280 (WP_194447965.1, 170 aa)
- RpsF, Ribosomal protein S6 (COG0360): IRI77_RS07410 (WP_194451432.1, 175 aa)
- RpsG, Ribosomal protein S7 (COG0049): IRI77_RS26175 (WP_194447945.1, 156 aa)
- RpsH, Ribosomal protein S8 (COG0096): IRI77_RS26265 (WP_194447962.1, 131 aa)
- RpsI, Ribosomal protein S9 (COG0103): IRI77_RS17165 (WP_194453261.1, 130 aa)
- RpsJ, Ribosomal protein S10 (COG0051): IRI77_RS26190 (WP_194447948.1, 108 aa)
- RpsK, Ribosomal protein S11 (COG0100): IRI77_RS26325 (WP_194447974.1, 135 aa)
- RpsL, Ribosomal protein S12 (COG0048): IRI77_RS26170 (WP_194447944.1, 134 aa)
- RpsM, Ribosomal protein S13 (COG0099): IRI77_RS26320 (WP_194447973.1, 127 aa)
- RpsN, Ribosomal protein S14 (COG0199): IRI77_RS26260 (WP_194447961.1, 61 aa)
- RpsO, Ribosomal protein S15P/S13E (COG0184): IRI77_RS13835 (WP_194452634.1, 89 aa)
- RpsP, Ribosomal protein S16 (COG0228): IRI77_RS21110 (WP_228486242.1, 85 aa)
- RpsQ, Ribosomal protein S17 (COG0186): IRI77_RS26240 (WP_194447958.1, 96 aa)
- RpsR, Ribosomal protein S18 (COG0238): IRI77_RS07405 (WP_228486816.1, 82 aa)
- RpsS, Ribosomal protein S19 (COG0185): IRI77_RS26215 (WP_194447953.1, 94 aa)
- RpsT, Ribosomal protein S20 (COG0268): IRI77_RS25965 (WP_194447905.1, 93 aa)
- RpsU, Ribosomal protein S21 (COG0828): IRI77_RS34580 (WP_194449478.1, 65 aa)
Not found in this genome: RpsB (COG0052), RpsC (COG0092)
